Protein homeostasis > protein quality control > smallHsp holdase chaperone activities > class-C-III protein
Populus trichocarpa, MapMan bin assignment (PLAZA 5.0)

Identifier: 19.1.8.3
Parent bin: Protein homeostasis > protein quality control > smallHsp holdase chaperone activities

Genes assigned to this bin (2):
- Potri.001G164200
- LOC7483571 (17.4 kDa class III heat shock protein)
